Mismatch repair - Clostridium cf. saccharolyticum K10
KEGG pathway cso03430
Organism: Clostridium cf. saccharolyticum K10 (Prokaryotes > Bacteria > Clostridia > Lacrimispora)
Derived from the reference map by orthology, which does not show that the pathway is active here.
Class: Genetic Information Processing > Replication and repair

[Genes]
* CLS_10630: MutS2 family protein [K07456]
* CLS_30820: Superfamily I DNA and RNA helicases [K03657; EC 5.6.2.4]
* CLS_13340: Exonuclease VII small subunit. [K03602; EC 3.1.11.6]
* CLS_33270: exonuclease RecJ [K07462; EC 3.1.-.-]
* CLS_10060: single-strand binding protein [K03111]
* CLS_15830: DNA polymerase III catalytic subunit, DnaE type [K02337; EC 2.7.7.7]
* CLS_24410: DNA polymerase III, alpha chain, Gram-positive type [K03763; EC 2.7.7.7]
* CLS_05930: DNA polymerase III, beta subunit [K02338; EC 2.7.7.7]
* CLS_01070: DNA polymerase III, subunits gamma and tau [K02343; EC 2.7.7.7]
* CLS_02290: DNA polymerase III, delta' subunit [K02341; EC 2.7.7.7]
* CLS_34100: exonuclease, DNA polymerase III, epsilon subunit family [K02342; EC 2.7.7.7]
* CLS_03430: DNA ligase, NAD-dependent [K01972; EC 6.5.1.2]
* CLS_06640: DNA ligase, NAD-dependent [K01972; EC 6.5.1.2]
